# Fatty acid degradation - Hypericibacter terrae
KEGG pathway htq00071
Organism: Hypericibacter terrae (Prokaryotes > Bacteria > Alphaproteobacteria > Hypericibacter)
Genes are placed on KEGG's reference pathway by orthology. The organism may not use every step.
Class: Metabolism > Lipid metabolism

beta-Oxidation (module M00087, complete in this genome):
Step 1: Palmitoyl-CoA => trans-Hexadec-2-enoyl-CoA. Palmitoyl-CoA + FAD <=> trans-Hexadec-2-enoyl-CoA + FADH2 (R01279, EC 1.3.8.7, 1.3.99.-). Catalysed by acyl-CoA dehydrogenase: FRZ44_29940, caiA (FRZ44_42680), FRZ44_23570, FRZ44_27540, FRZ44_23530, FRZ44_34950, FRZ44_08660; acyl-CoA dehydrogenase: fadE (FRZ44_48100).
Step 2: trans-Hexadec-2-enoyl-CoA <=> (S)-3-Hydroxyhexadecanoyl-CoA. (S)-3-Hydroxyhexadecanoyl-CoA <=> trans-Hexadec-2-enoyl-CoA + H2O (R04738, EC 4.2.1.17). Catalysed by enoyl-CoA hydratase: FRZ44_53990.
Step 3: (S)-3-Hydroxyhexadecanoyl-CoA <=> 3-Oxopalmitoyl-CoA. (S)-3-Hydroxyhexadecanoyl-CoA + NAD+ <=> 3-Oxopalmitoyl-CoA + NADH + H+ (R04737, EC 1.1.1.35). Catalysed by 3-hydroxyacyl-CoA dehydrogenase: FRZ44_49370.
Step 4: 3-Oxopalmitoyl-CoA <=> Tetradecanoyl-CoA + Acetyl-CoA. Tetradecanoyl-CoA + Acetyl-CoA <=> CoA + 3-Oxopalmitoyl-CoA (R03991, EC 2.3.1.16). Catalysed by acetyl-CoA acyltransferase: FRZ44_49360.
Step 5: Tetradecanoyl-CoA => trans-Tetradec-2-enoyl-CoA. Tetradecanoyl-CoA + FAD <=> trans-Tetradec-2-enoyl-CoA + FADH2 (R03990, EC 1.3.8.7, 1.3.99.-). Catalysed by acyl-CoA dehydrogenase: FRZ44_29940, caiA, FRZ44_23570, FRZ44_27540, FRZ44_23530, FRZ44_34950, FRZ44_08660; acyl-CoA dehydrogenase: fadE.
Step 6: trans-Tetradec-2-enoyl-CoA <=> (S)-3-Hydroxytetradecanoyl-CoA. (S)-3-Hydroxytetradecanoyl-CoA <=> trans-Tetradec-2-enoyl-CoA + H2O (R04740, EC 4.2.1.17). Catalysed by enoyl-CoA hydratase: FRZ44_53990.
Step 7: (S)-3-Hydroxytetradecanoyl-CoA <=> 3-Oxotetradecanoyl-CoA. (S)-3-Hydroxytetradecanoyl-CoA + NAD+ <=> 3-Oxotetradecanoyl-CoA + NADH (R04739, EC 1.1.1.35). Catalysed by 3-hydroxyacyl-CoA dehydrogenase: FRZ44_49370.
Step 8: 3-Oxotetradecanoyl-CoA <=> Lauroyl-CoA + Acetyl-CoA. Lauroyl-CoA + Acetyl-CoA <=> CoA + 3-Oxotetradecanoyl-CoA (R03858, EC 2.3.1.16). Catalysed by acetyl-CoA acyltransferase: FRZ44_49360.
Step 9: Lauroyl-CoA => 2-trans-Dodecenoyl-CoA. Lauroyl-CoA + FAD <=> 2-trans-Dodecenoyl-CoA + FADH2 (R03857, EC 1.3.8.7, 1.3.99.-). Catalysed by acyl-CoA dehydrogenase: FRZ44_29940, caiA, FRZ44_23570, FRZ44_27540, FRZ44_23530, FRZ44_34950, FRZ44_08660; acyl-CoA dehydrogenase: fadE.
Step 10: 2-trans-Dodecenoyl-CoA <=> (S)-3-Hydroxydodecanoyl-CoA. (S)-3-Hydroxydodecanoyl-CoA <=> 2-trans-Dodecenoyl-CoA + H2O (R04170, EC 4.2.1.17). Catalysed by enoyl-CoA hydratase: FRZ44_53990.
Step 11: (S)-3-Hydroxydodecanoyl-CoA <=> 3-Oxododecanoyl-CoA. (S)-3-Hydroxydodecanoyl-CoA + NAD+ <=> 3-Oxododecanoyl-CoA + NADH + H+ (R04741, EC 1.1.1.35). Catalysed by 3-hydroxyacyl-CoA dehydrogenase: FRZ44_49370.
Step 12: 3-Oxododecanoyl-CoA <=> Decanoyl-CoA + Acetyl-CoA. Decanoyl-CoA + Acetyl-CoA <=> CoA + 3-Oxododecanoyl-CoA (R04742, EC 2.3.1.16). Catalysed by acetyl-CoA acyltransferase: FRZ44_49360.
Step 13: Decanoyl-CoA => trans-Dec-2-enoyl-CoA. Decanoyl-CoA + FAD <=> trans-Dec-2-enoyl-CoA + FADH2 (R04754, EC 1.3.8.7, 1.3.99.-). Catalysed by acyl-CoA dehydrogenase: FRZ44_29940, caiA, FRZ44_23570, FRZ44_27540, FRZ44_23530, FRZ44_34950, FRZ44_08660; acyl-CoA dehydrogenase: fadE.
Step 14: trans-Dec-2-enoyl-CoA <=> (S)-Hydroxydecanoyl-CoA. (S)-Hydroxydecanoyl-CoA <=> trans-Dec-2-enoyl-CoA + H2O (R04744, EC 4.2.1.17). Catalysed by enoyl-CoA hydratase: FRZ44_53990.
Step 15: (S)-Hydroxydecanoyl-CoA <=> 3-Oxodecanoyl-CoA. (S)-Hydroxydecanoyl-CoA + NAD+ <=> 3-Oxodecanoyl-CoA + NADH + H+ (R04743, EC 1.1.1.35). Catalysed by 3-hydroxyacyl-CoA dehydrogenase: FRZ44_49370.
Step 16: 3-Oxodecanoyl-CoA <=> Octanoyl-CoA + Acetyl-CoA. Octanoyl-CoA + Acetyl-CoA <=> CoA + 3-Oxodecanoyl-CoA (R03778, EC 2.3.1.16). Catalysed by acetyl-CoA acyltransferase: FRZ44_49360.
Step 17: Octanoyl-CoA => trans-Oct-2-enoyl-CoA. Octanoyl-CoA + FAD <=> trans-Oct-2-enoyl-CoA + FADH2 (R03777, EC 1.3.8.7, 1.3.99.-). Catalysed by acyl-CoA dehydrogenase: FRZ44_29940, caiA, FRZ44_23570, FRZ44_27540, FRZ44_23530, FRZ44_34950, FRZ44_08660; acyl-CoA dehydrogenase: fadE.
Step 18: trans-Oct-2-enoyl-CoA <=> (S)-3-Hydroxyoctanoyl-CoA. (S)-3-Hydroxyoctanoyl-CoA <=> trans-Oct-2-enoyl-CoA + H2O (R04746, EC 4.2.1.17). Catalysed by enoyl-CoA hydratase: FRZ44_53990.
Step 19: (S)-3-Hydroxyoctanoyl-CoA <=> 3-Oxooctanoyl-CoA. (S)-3-Hydroxyoctanoyl-CoA + NAD+ <=> 3-Oxooctanoyl-CoA + NADH + H+ (R04745, EC 1.1.1.35). Catalysed by 3-hydroxyacyl-CoA dehydrogenase: FRZ44_49370.
Step 20: 3-Oxooctanoyl-CoA <=> Hexanoyl-CoA + Acetyl-CoA. Hexanoyl-CoA + Acetyl-CoA <=> CoA + 3-Oxooctanoyl-CoA (R04747, EC 2.3.1.16). Catalysed by acetyl-CoA acyltransferase: FRZ44_49360.
Step 21: Hexanoyl-CoA => trans-Hex-2-enoyl-CoA. Hexanoyl-CoA + FAD <=> trans-Hex-2-enoyl-CoA + FADH2 (R04751, EC 1.3.8.7, 1.3.99.-). Catalysed by acyl-CoA dehydrogenase: FRZ44_29940, caiA, FRZ44_23570, FRZ44_27540, FRZ44_23530, FRZ44_34950, FRZ44_08660; acyl-CoA dehydrogenase: fadE.
Step 22: trans-Hex-2-enoyl-CoA <=> (S)-Hydroxyhexanoyl-CoA. (S)-Hydroxyhexanoyl-CoA <=> trans-Hex-2-enoyl-CoA + H2O (R04749, EC 4.2.1.17). Catalysed by enoyl-CoA hydratase: FRZ44_53990.
Step 23: (S)-Hydroxyhexanoyl-CoA <=> 3-Oxohexanoyl-CoA. (S)-Hydroxyhexanoyl-CoA + NAD+ <=> 3-Oxohexanoyl-CoA + NADH + H+ (R04748, EC 1.1.1.35). Catalysed by 3-hydroxyacyl-CoA dehydrogenase: FRZ44_49370.
Step 24: 3-Oxohexanoyl-CoA <=> Butanoyl-CoA + Acetyl-CoA. Acetyl-CoA + Butanoyl-CoA <=> CoA + 3-Oxohexanoyl-CoA (R01177, EC 2.3.1.16, 2.3.1.9). Catalysed by acetyl-CoA C-acetyltransferase: FRZ44_29890, FRZ44_52860, yfcY (FRZ44_42340), phbA (FRZ44_06190), atoB (FRZ44_46770); acetyl-CoA acyltransferase: FRZ44_49360.
Step 25: Butanoyl-CoA => Crotonoyl-CoA. Butanoyl-CoA + FAD <=> FADH2 + Crotonoyl-CoA (R01175, EC 1.3.8.7, 1.3.99.-). Catalysed by acyl-CoA dehydrogenase: FRZ44_29940, caiA, FRZ44_23570, FRZ44_27540, FRZ44_23530, FRZ44_34950, FRZ44_08660; acyl-CoA dehydrogenase: fadE.
Step 26: Crotonoyl-CoA <=> (S)-3-Hydroxybutanoyl-CoA. (S)-3-Hydroxybutanoyl-CoA <=> Crotonoyl-CoA + H2O (R03026, EC 4.2.1.17). Catalysed by enoyl-CoA hydratase: FRZ44_53990.
Step 27: (S)-3-Hydroxybutanoyl-CoA <=> Acetoacetyl-CoA. (S)-3-Hydroxybutanoyl-CoA + NAD+ <=> Acetoacetyl-CoA + NADH + H+ (R01975, EC 1.1.1.35). Catalysed by 3-hydroxyacyl-CoA dehydrogenase: FRZ44_49370.
Step 28: Acetoacetyl-CoA <=> Acetyl-CoA. 2 Acetyl-CoA <=> CoA + Acetoacetyl-CoA (R00238, EC 2.3.1.16, 2.3.1.9). Catalysed by acetyl-CoA C-acetyltransferase: FRZ44_29890, FRZ44_52860, yfcY, phbA, atoB; acetyl-CoA acyltransferase: FRZ44_49360.

Further reactions:
Hexadecanoic acid <=> Palmitoyl-CoA. ATP + Hexadecanoic acid + CoA <=> AMP + Palmitoyl-CoA + Diphosphate (R01280, EC 6.2.1.3). Catalysed by long-chain-fatty-acid---CoA ligase: FRZ44_28000, fadD (FRZ44_48840), FRZ44_52880, FRZ44_41800, FRZ44_49350, fadD (FRZ44_02950).
Acyl-carrier protein + Long-chain fatty acid <=> Long-chain acyl-[acyl-carrier protein]. ATP + Long-chain fatty acid + Acyl-carrier protein <=> AMP + Diphosphate + Long-chain acyl-[acyl-carrier protein] (R01406, EC 6.2.1.20). Catalysed by acyl-[acyl-carrier-protein]-phospholipid O-acyltransferase / long-chain-fatty-acid--[acyl-carrier-protein] ligase: FRZ44_08950.
Glutaryl-CoA => Crotonoyl-CoA. Glutaryl-CoA + FAD <=> FADH2 + Crotonoyl-CoA + CO2 (R02487, EC 1.3.8.6). Catalysed by glutaryl-CoA dehydrogenase: FRZ44_20470.
Primary alcohol <=> Aldehyde. Primary alcohol + NAD+ <=> Aldehyde + NADH + H+ (R00623, EC 1.1.1.1). Catalysed by S-(hydroxymethyl)glutathione dehydrogenase / alcohol dehydrogenase: FRZ44_43020, FRZ44_12320; acetaldehyde dehydrogenase / alcohol dehydrogenase: FRZ44_22030; alcohol dehydrogenase, propanol-preferring: FRZ44_34360, FRZ44_40190.
Aldehyde <=> Fatty acid. Aldehyde + NAD+ + H2O <=> Fatty acid + NADH + H+ (R00631, EC 1.2.1.3). Catalysed by aldehyde dehydrogenase (NAD+): FRZ44_08680.
Oxidized rubredoxin => Reduced rubredoxin. 2 Reduced rubredoxin + NAD+ + H+ <=> 2 Oxidized rubredoxin + NADH (R02000, EC 1.18.1.3). Catalysed by 3-phenylpropionate/trans-cinnamate dioxygenase ferredoxin reductase component: FRZ44_17580.

Modules complete in this genome:
beta-Oxidation, acyl-CoA synthesis (M00086)
beta-Oxidation (M00087)
